Acetyl-CoA biosynthesis in Acetobacter ascendens

Class: Metabolic intermediate biosynthesis. Proteins placed by automatic annotation (unreviewed entries).

Sub-pathway: acetyl-CoA from acetate
Step 1 of 2: acetate kinase (EC 2.7.2.1). Genes: ackA (A4S02_05450, A0A1D8QVF2)
  acetate + ATP = acetyl phosphate + ADP [RHEA:11352]
